A KEGG organism pathway
Organism: Nitrospirillum viridazoti (Prokaryotes > Bacteria > Alphaproteobacteria > Nitrospirillum)
Genes are placed on KEGG's reference pathway by orthology. The organism may not use every step.

Reaction sequence 1 (genes listed for only part of it)
(1) L-Lysine => 5-Aminopentanamide. Reaction R00449. No gene is listed for this step.
(2) 5-Aminopentanamide => 5-Aminopentanoate. Reaction R02273. No gene is listed for this step.
(3) 5-Aminopentanoate <=> 5-Oxopentanoate. 5-Aminopentanoate + 2-Oxoglutarate <=> 5-Oxopentanoate + L-Glutamate (R02274, EC 2.6.1.48). Catalysed by 4-aminobutyrate aminotransferase / (S)-3-amino-2-methylpropionate transaminase / 5-aminovalerate transaminase: gabT (Y958_14990).
(4) 5-Oxopentanoate <=> Glutarate. 5-Oxopentanoate + NAD+ + H2O <=> Glutarate + NADH + H+ (R02401, EC 1.2.1.20). Catalysed by succinate-semialdehyde dehydrogenase / glutarate-semialdehyde dehydrogenase: Y958_06575, gabD (Y958_14985), gabD (Y958_15090), gabD (Y958_15385), gabD (Y958_18510), gabD (Y958_26550).
(5) Glutarate + 2-Oxoglutarate => (S)-2-Hydroxyglutarate + Succinate. Reaction R12216. No gene is listed for this step.
(6) (S)-2-Hydroxyglutarate => 2-Oxoglutarate. Reaction R12217. No gene is listed for this step.
(7) From the product of step 4: Glutarate => Glutaryl-CoA. Glutarate + Succinyl-CoA <=> Glutaryl-CoA + Succinate (R13035, EC 2.8.3.-). Catalysed by glutaryl-CoA transferase: Y958_17175.
(8) Glutaryl-CoA => Crotonoyl-CoA. Glutaryl-CoA + Electron-transferring flavoprotein <=> Crotonoyl-CoA + Reduced electron-transferring flavoprotein + CO2 (R02488, EC 1.3.8.6). Catalysed by glutaryl-CoA dehydrogenase: Y958_13875.
(9) Crotonoyl-CoA => (S)-3-Hydroxybutanoyl-CoA. (S)-3-Hydroxybutanoyl-CoA <=> Crotonoyl-CoA + H2O (R03026, EC 4.2.1.17). Catalysed by enoyl-CoA hydratase: Y958_25815; 3-hydroxyacyl-CoA dehydrogenase / enoyl-CoA hydratase / 3-hydroxybutyryl-CoA epimerase: Y958_18470.
(10) (S)-3-Hydroxybutanoyl-CoA <=> Acetoacetyl-CoA. (S)-3-Hydroxybutanoyl-CoA + NAD+ <=> Acetoacetyl-CoA + NADH + H+ (R01975, EC 1.1.1.35). Catalysed by 3-hydroxyacyl-CoA dehydrogenase / enoyl-CoA hydratase / 3-hydroxybutyryl-CoA epimerase: Y958_18470.
(11) Acetoacetyl-CoA => Acetyl-CoA. 2 Acetyl-CoA <=> CoA + Acetoacetyl-CoA (R00238, EC 2.3.1.9). Catalysed by acetyl-CoA C-acetyltransferase: Y958_04340, Y958_11770, Y958_14600, Y958_16425.

Further reactions
L-Lysine <=> D-Lysine (R00460, EC 5.1.1.10). Catalysed by amino-acid racemase: Y958_20930.
L-2-Aminoadipate 6-semialdehyde <=> L-2-Aminoadipate (R13037). Catalysed by L-aminoadipate-semialdehyde dehydrogenase: Y958_07660.
[Dihydrolipoyllysine-residue succinyltransferase] S-glutaryldihydrolipoyllysine => Glutaryl-CoA. Glutaryl-CoA + Enzyme N6-(dihydrolipoyl)lysine <=> CoA + [Dihydrolipoyllysine-residue succinyltransferase] S-glutaryldihydrolipoyllysine (R02571, EC 2.3.1.61). Catalysed by 2-oxoglutarate dehydrogenase E2 component (dihydrolipoamide succinyltransferase): Y958_10810.
Enzyme N6-(dihydrolipoyl)lysine => Enzyme N6-(lipoyl)lysine. Enzyme N6-(dihydrolipoyl)lysine + NAD+ <=> Enzyme N6-(lipoyl)lysine + NADH + H+ (R07618, EC 1.8.1.4). Catalysed by dihydrolipoyl dehydrogenase: lpdA (Y958_07900), Y958_10805, lpdA (Y958_27305).
L-Lysine <=> (3S)-3,6-Diaminohexanoate (R00461, EC 5.4.3.2). Catalysed by lysine 2,3-aminomutase: Y958_00695.
D-Lysine <=> 6-Amino-2-oxohexanoate. D-Lysine + 2-Oxo acid <=> 6-Amino-2-oxohexanoate + D-Amino acid (R02851, EC 2.6.1.21). Catalysed by D-alanine transaminase: Y958_07795.
4-Trimethylammoniobutanal => 4-Trimethylammoniobutanoate. 4-Trimethylammoniobutanal + NAD+ + H2O <=> 4-Trimethylammoniobutanoate + NADH + H+ (R03283, EC 1.2.1.3). Catalysed by aldehyde dehydrogenase (NAD+): Y958_14670, Y958_15025, Y958_23905, Y958_26435, Y958_27190.

Compounds on the reference map, across all species
Acetyl-CoA; 2-Oxoglutarate; Glycine; Succinate; L-Lysine; Thiamin diphosphate; Butanoyl-CoA; Acetoacetate; 2-Oxoadipate; Acetoacetyl-CoA; L-Pipecolate; 5-Aminopentanoate; N6-(L-1,3-Dicarboxypropyl)-L-lysine; (S)-2,3,4,5-Tetrahydropyridine-2-carboxylate; Carnitine; Glutarate; Glutaryl-CoA; D-Lysine; Crotonoyl-CoA; L-2-Aminoadipate; 5-Aminopentanamide; (R)-2-Hydroxyglutarate; (3S)-3,6-Diaminohexanoate; (S)-3-Hydroxybutanoyl-CoA; 4-Trimethylammoniobutanal; 4-Trimethylammoniobutanoate; (3S,5S)-3,5-Diaminohexanoate; Procollagen 5-hydroxy-L-lysine; (3S)-3-Hydroxy-N6,N6,N6-trimethyl-L-lysine; Cadaverine; Protein lysine; N6-Acetyl-L-lysine; 5-Acetamidopentanoate; (S)-2-Hydroxyglutarate; 6-Amino-2-oxohexanoate; 5-Oxopentanoate; 5-Phosphooxy-L-lysine; (S)-5-Amino-3-oxohexanoic acid; N6,N6,N6-Trimethyl-L-lysine; D-Lysopine; L-2-Aminoadipate 6-semialdehyde; Delta1-Piperideine-2-carboxylate; 5-(D-Galactosyloxy)-L-lysine-procollagen; (2R,5S)-2,5-Diaminohexanoate; L-3-Aminobutyryl-CoA; Protein N6-methyl-L-lysine; Protein N6,N6-dimethyl-L-lysine; Protein N6,N6,N6-trimethyl-L-lysine; 6-Acetamido-2-oxohexanoate; 2-Amino-5-oxohexanoate; [Dihydrolipoyllysine-residue succinyltransferase] S-glutaryldihydrolipoyllysine; 5-Aminopentanal; Enzyme N6-(lipoyl)lysine; Enzyme N6-(dihydrolipoyl)lysine; L-Hydroxylysine; 4-Carboxy-1-hydroxybutyryl-ThPP

The pathway described above: Lysine degradation - Nitrospirillum viridazoti
KEGG pathway nao00310
Class: Metabolism > Amino acid metabolism

Related pathways
Citrate cycle (TCA cycle); Lysine biosynthesis; Penicillin and cephalosporin biosynthesis; Biotin metabolism
